One subsystem of EMBL GEMs Paraburkholderia megapolitana LMG 23650, a genome-scale metabolic model of Paraburkholderia megapolitana LMG 23650: 12 reactions and 19 genes.
The model file names no subsystems; reactions are grouped by the subsystem or pathway that their identifiers have in BiGG, VMH, KEGG or MetaCyc, so a group may be only a fragment of its pathway.

1. Alanyl aminopeptidase (cys-gly), EC 3.4.13.18
   Cys-Gly + H2O => L-Cysteine + Glycine  (cytosol)
   Genes: WP_091006635.1 or WP_091010821.1 or WP_091011448.1 or WP_091014257.1

2. Cysteine Desulfhydrase, EC 4.4.1.8
   L-Cysteine + H2O => Hydrogen sulfide + Ammonium + Pyruvate  (cytosol)
   Genes: WP_091014984.1 or WP_091016500.1

3. Cysteine synthase, EC 2.5.1.65
   O-Acetyl-L-serine + Hydrogen sulfide => Acetate + L-Cysteine + H+  (cytosol)
   Genes: WP_091011504.1

4. Cysteine desulfurase
   L-Cysteine => L-Alanine + Sulfur  (cytosol)
   Genes: WP_091014257.1

5. Sulfate adenyltransferase, EC 2.7.7.4
   ATP + GTP + H2O + Sulfate => Adenosine 5'-phosphosulfate + GDP + Phosphate + Diphosphate  (cytosol)
   Genes: WP_091019580.1 or (WP_091010815.1 and WP_091010816.1)

6. Adenylyl-sulfate kinase, EC 2.7.1.25
   Adenosine 5'-phosphosulfate + ATP => ADP + H+ + 3'-Phosphoadenylyl sulfate  (cytosol)
   Genes: WP_091010638.1 or WP_091016895.1 or (WP_091010815.1 and WP_091010816.1)

7. Phosphoadenylyl-sulfate reductase (thioredoxin), EC 1.8.4.8
   3'-Phosphoadenylyl sulfate + Reduced thioredoxin => 2 H+ + Adenosine 3',5'-bisphosphate + Sulfite + Oxidized thioredoxin  (cytosol)
   Genes: WP_091016446.1

8. 3',5'-bisphosphate nucleotidase, EC 3.1.3.7
   H2O + Adenosine 3',5'-bisphosphate => AMP + Phosphate  (cytosol)

9. Phosphoadenylyl-sulfate reductase (glutaredoxin), EC 1.8.4.8
   Glutaredoxin (reduced) + 3'-Phosphoadenylyl sulfate => Glutaredoxin (oxidized) + 2 H+ + Adenosine 3',5'-bisphosphate + Sulfite  (cytosol)
   Genes: WP_091009499.1 or WP_091019829.1

10. Serine O-acetyltransferase, EC 2.3.1.30
   Acetyl-CoA + L-Serine <=> O-Acetyl-L-serine + CoA  (cytosol)
   Genes: WP_091014037.1 or WP_091015108.1 or WP_091015561.1

11. O-acetyl-L-serine sulfhydrylase, EC 2.5.1.47
   O-Acetyl-L-serine + Thiosulfate => Acetate + S-Sulfo-L-cysteine  (cytosol)
   Genes: WP_091017310.1

12. S-sulfo-L-cysteine sulfite lyase
   2 Reduced glutathione + S-Sulfo-L-cysteine => L-Cysteine + Oxidized glutathione + H+ + Sulfite  (cytosol)

Genes: WP_091010638.1, WP_091016895.1, WP_091010815.1, WP_091010816.1, WP_091006635.1, WP_091010821.1, WP_091011448.1, WP_091014257.1, WP_091014984.1, WP_091016500.1, WP_091011504.1, WP_091016446.1, WP_091009499.1, WP_091019829.1, WP_091019580.1, WP_091014037.1, WP_091015108.1, WP_091015561.1, WP_091017310.1

Subsystem: Cysteine Metabolism